RNA processing > organelle machinery > RNA modification > tRNA modification
Solanum lycopersicum, MapMan bin assignment (PLAZA 5.0)

Identifier: 16.11.3.1
Parent bin: RNA processing > organelle machinery > RNA modification
Child terms with annotated genes: RNA processing > organelle machinery > RNA modification > tRNA modification > MnmA pathway (1); RNA processing > organelle machinery > RNA modification > tRNA modification > GTPase (TrmE) (1)

RNA processing > organelle machinery > RNA modification > tRNA modification > MnmA pathway (1):
- LOC101266453 (uncharacterized LOC101266453)

RNA processing > organelle machinery > RNA modification > tRNA modification > GTPase (TrmE) (1):
- Solyc04g072770.4
